Organism: Malus domestica
Source: MapMan bin assignment (PLAZA 5.0)

Genes assigned to this bin (5):
MD00G1057900, MD09G1125800, MD09G1125900, MD10G1336800, MD17G1115800

MapMan bin: RNA biosynthesis > RNA polymerase II-dependent transcription > transcription co-activation > SAGA complex > HAT histone acetyltransferase module > component ADA2
Identifier: 15.3.4.3.1.2
Parent bin: RNA biosynthesis > RNA polymerase II-dependent transcription > transcription co-activation > SAGA complex > HAT histone acetyltransferase module
